Spermidine biosynthesis in Onishia taeanensis

Class: Amine and polyamine biosynthesis. Proteins placed by automatic annotation (unreviewed entries).

Sub-pathway: spermidine from putrescine
Step 1 of 1: spermidine synthase (EC 2.5.1.16). Genes: speE (SAMN05216571_105169, A0A1G7S295)
  S-adenosyl 3-(methylsulfanyl)propylamine + putrescine = S-methyl-5'-thioadenosine + spermidine + H(+) [RHEA:12721]
